geranylgeranyl diphosphate biosynthesis

Organism: Zea mays B97
Source: MaizeGDB_E2P2_B97 E2P2 pathway table (computationally predicted pathway/genome database)

Reaction steps:
1. (2E,6E)-farnesyl diphosphate + 3-methylbut-3-en-1-yl diphosphate => geranylgeranyl diphosphate + diphosphate (EC 2.5.1.29; FARNESYLTRANSTRANSFERASE-RXN)
   enzyme: geranylgeranyl diphosphate synthase, encoded by Zm00018ab110630, Zm00018ab160760, Zm00018ab194210, Zm00018ab260110, Zm00018ab311220, Zm00018ab341230, Zm00018ab349930, Zm00018ab359540, Zm00018ab378850

Genes (9): Zm00018ab110630, Zm00018ab160760, Zm00018ab194210, Zm00018ab260110, Zm00018ab311220, Zm00018ab341230, Zm00018ab349930, Zm00018ab359540, Zm00018ab378850

Identifier: PWY-5120
Synonyms: GGPP biosynthesis
Pathway class: Geranylgeranyl Diphosphate Biosynthesis
Linked pathways: (2E,6E)-farnesyl diphosphate -> trans, trans-farnesyl diphosphate biosynthesis
Evidence in the reference record: computational

Summary (from the reference record of this pathway):
General Information: Geranylgeranyl pyrophosphate (GGPP) is a crucial compound involved in the biosynthesis of a variety of terpenoids including chlorophylls, carotenoids, tocopherols, plastoquinones, and the plant hormones gibberellin and abscisic acid [PMID 12427975]. Moreover, GGPP is also used in posttranslational modifications of proteins (geranylgeranylation) which is important for membrane adhesion as well as the function of some proteins [PMID 11500541, 16183844]. In plants, GGPP is synthesized in two compartments at least: the cytosol and plastids. In both these compartments the formation of GGPP from isopentenyl pyrophosphate (IPP) and dimethylallyl pyrophosphate (DMAPP) is achieved through the same sequence of reactions, but the origin of the IPP and DMAPP differs. In the plastid, these compounds come from the methylerythritol phosphate pathway I whereas in the cytosol, they come from the mevalonate pathway I. The metabolic fate of GGPP also differs in the two compartments. Cytosolic GGPP is primarily used for protein geranylgeranylation whereas plastidic GGPP is used as an input into many important metabolic pathways [PMID 12427975].
